Organism: Paraburkholderia lycopersici. Proteins placed by automatic annotation (unreviewed entries).

Sub-pathway: ADP-L-glycero-beta-D-manno-heptose from D-glycero-beta-D-manno-heptose 7-phosphate
Step 4 of 4: ADP-glyceromanno-heptose 6-epimerase (EC 5.1.3.20). Genes: hldD (SAMN05421548_13012, A0A1G6ZDF8)
  ADP-D-glycero-beta-D-manno-heptose = ADP-L-glycero-beta-D-manno-heptose [RHEA:17577]

Pathway: ADP-L-glycero-beta-D-manno-heptose biosynthesis (nucleotide-sugar biosynthesis) in Paraburkholderia lycopersici.
